Phospholipid metabolism in Mycobacterium leprae TN

Class: Lipid metabolism. Proteins placed by automatic annotation (unreviewed entries).

Other members. Genes: pgsA2 (ML2081, Q7APZ2), ML0979 (Q7AQC0)
